Pathway: Taurine and hypotaurine metabolism - Listeria innocua (serotype 6a)
KEGG pathway lin00430
Organism: Listeria innocua (serotype 6a) (Prokaryotes > Bacteria > Bacilli > Listeria)
Genes are placed on KEGG's reference pathway by orthology. The organism may not use every step.
Class: Metabolism > Metabolism of other amino acids

## Phosphate acetyltransferase-acetate kinase pathway, acetyl-CoA => acetate (module M00579, complete in this genome)
Step 1: Acetyl-CoA <=> Acetyl phosphate. Acetyl-CoA + Orthophosphate <=> CoA + Acetyl phosphate (R00230, EC 2.3.1.8). Catalysed by phosphate acetyltransferase: pta.
Step 2: Acetyl phosphate <=> Acetate. ATP + Acetate <=> ADP + Acetyl phosphate (R00315, EC 2.7.2.1). Catalysed by acetate kinase: ackA, AckA2.

## Further reactions
  L-Cysteate => Taurine. L-Cysteate <=> Taurine + CO2 (R01682, EC 4.1.1.15). Catalysed by glutamate decarboxylase: lin2463, lin2528.
  L-Alanine <=> Pyruvate. L-Alanine + NAD+ + H2O <=> Pyruvate + Ammonia + NADH + H+ (R00396, EC 1.4.1.1). Catalysed by alanine dehydrogenase: lin1614.
  3-Sulfino-L-alanine => Hypotaurine. 3-Sulfino-L-alanine <=> Hypotaurine + CO2 (R02466, EC 4.1.1.15). Catalysed by glutamate decarboxylase: lin2463, lin2528.

## Modules complete in this genome
  Phosphate acetyltransferase-acetate kinase pathway, acetyl-CoA => acetate (M00579)
